Galactose metabolism - Streptococcus infantarius subsp. infantarius
KEGG pathway sif00052
Organism: Streptococcus infantarius subsp. infantarius (Prokaryotes > Bacteria > Bacilli > Streptococcus)
Genes are placed on KEGG's reference pathway by orthology. The organism may not use every step.
Class: Metabolism > Carbohydrate metabolism

## Galactose degradation, Leloir pathway, galactose => alpha-D-glucose-1P (module M00632, complete in this genome)
1. D-Galactose <=> alpha-D-Galactose (R10619, EC 5.1.3.3). Catalysed by aldose 1-epimerase: galM (Sinf_0937).
2. alpha-D-Galactose => alpha-D-Galactose 1-phosphate. ATP + alpha-D-Galactose <=> ADP + alpha-D-Galactose 1-phosphate (R01092, EC 2.7.1.6). Catalysed by galactokinase: galK (Sinf_0206).
3. alpha-D-Galactose 1-phosphate + UDP-glucose <=> UDP-alpha-D-galactose + D-Glucose 1-phosphate. UDP-glucose + alpha-D-Galactose 1-phosphate <=> D-Glucose 1-phosphate + UDP-alpha-D-galactose (R00955, EC 2.7.7.12). Catalysed by UDPglucose--hexose-1-phosphate uridylyltransferase: galT (Sinf_0207).
4. UDP-alpha-D-galactose <=> UDP-glucose. UDP-glucose <=> UDP-alpha-D-galactose (R00291, EC 5.1.3.2). Catalysed by UDP-glucose 4-epimerase: galE2 (Sinf_0208), galE1 (Sinf_0938).

## Further reactions
- UDP-alpha-D-galactose <=> UDP-alpha-D-galactofuranose (R00505, EC 5.4.99.9). Catalysed by UDP-galactopyranose mutase: Sinf_0727.
- D-Tagatose 6-phosphate <=> D-Tagatose 1,6-bisphosphate. D-Tagatose 6-phosphate + ATP <=> D-Tagatose 1,6-bisphosphate + ADP (R03236, EC 2.7.1.11, 2.7.1.144). Catalysed by 6-phosphofructokinase 1: pfkA (Sinf_0754); tagatose 6-phosphate kinase: lacC (Sinf_0184).
- D-Tagatose 1,6-bisphosphate <=> Glycerone phosphate + D-Glyceraldehyde 3-phosphate (R01069, EC 4.1.2.40). Catalysed by tagatose 1,6-diphosphate aldolase: lacD (Sinf_0185).
- D-Tagatose 6-phosphate <=> D-Tagatose 1,6-bisphosphate. CTP + D-Tagatose 6-phosphate <=> CDP + D-Tagatose 1,6-bisphosphate (R03237, EC 2.7.1.11). Catalysed by 6-phosphofructokinase 1: pfkA.
- D-Tagatose 6-phosphate <=> D-Tagatose 1,6-bisphosphate. UTP + D-Tagatose 6-phosphate <=> UDP + D-Tagatose 1,6-bisphosphate (R03238, EC 2.7.1.11). Catalysed by 6-phosphofructokinase 1: pfkA.
- D-Tagatose 6-phosphate <=> D-Tagatose 1,6-bisphosphate. ITP + D-Tagatose 6-phosphate <=> IDP + D-Tagatose 1,6-bisphosphate (R03239, EC 2.7.1.11). Catalysed by 6-phosphofructokinase 1: pfkA.
- Lactose => alpha-D-Glucose + D-Galactose. Lactose + H2O <=> alpha-D-Glucose + D-Galactose (R01678, EC 3.2.1.23). Catalysed by beta-galactosidase: lacZ (Sinf_0935).
- alpha-D-Glucose <=> alpha-D-Glucose 6-phosphate. ATP + alpha-D-Glucose <=> ADP + alpha-D-Glucose 6-phosphate (R01786, EC 2.7.1.2). Catalysed by glucokinase: glcK (Sinf_0470).
- Lactose => Lactose 6'-phosphate. Protein N(pi)-phospho-L-histidine + Lactose <=> Protein histidine + Lactose 6'-phosphate (R04393, EC 2.7.1.207). Catalysed by lactose PTS system EIIA component: Sinf_0191; lactose PTS system EIICB component: Sinf_0192.
- D-Galactose 6-phosphate <=> D-Tagatose 6-phosphate (R03240, EC 5.3.1.26). Catalysed by galactose-6-phosphate isomerase: lacA (Sinf_0182), lacB (Sinf_0183).
- Galactan => D-Galactose. Galactan + H2O <=> D-Galactose + Galactan (R01105, EC 3.2.1.23). Catalysed by beta-galactosidase: lacZ.
- alpha-D-Galactosyl-(1->3)-1D-myo-inositol <=> D-Galactose + myo-Inositol. alpha-D-Galactosyl-(1->3)-1D-myo-inositol + H2O <=> myo-Inositol + D-Galactose (R01194, EC 3.2.1.22). Catalysed by alpha-galactosidase: Sinf_0199.
- Raffinose => Sucrose. Raffinose + H2O <=> D-Galactose + Sucrose (R01103, EC 3.2.1.22). Catalysed by alpha-galactosidase: Sinf_0199.
- Sucrose => D-Glucose + D-Fructose. Sucrose + H2O <=> D-Fructose + D-Glucose (R00801, EC 3.2.1.26). Catalysed by beta-fructofuranosidase: Sinf_1227, scrB (Sinf_1619).
- Raffinose => Melibiose. Raffinose + H2O <=> Melibiose + D-Fructose (R02410, EC 3.2.1.26). Catalysed by beta-fructofuranosidase: Sinf_1227, scrB.
- Melibiose => D-Galactose + D-Glucose. Melibiose + H2O <=> D-Galactose + D-Glucose (R01101, EC 3.2.1.22). Catalysed by alpha-galactosidase: Sinf_0199.
- Stachyose => D-Galactose + Raffinose. Stachyose + H2O <=> Raffinose + D-Galactose (R03634, EC 3.2.1.22). Catalysed by alpha-galactosidase: Sinf_0199.
- Stachyose => D-Gal alpha 1->6D-Gal alpha 1->6D-Glucose. Stachyose + H2O <=> D-Gal alpha 1->6D-Gal alpha 1->6D-Glucose + D-Fructose (R03635, EC 3.2.1.26). Catalysed by beta-fructofuranosidase: Sinf_1227, scrB.
- D-Gal alpha 1->6D-Gal alpha 1->6D-Glucose => Melibiose + D-Galactose. D-Gal alpha 1->6D-Gal alpha 1->6D-Glucose + H2O <=> D-Galactose + Melibiose (R05549, EC 3.2.1.22). Catalysed by alpha-galactosidase: Sinf_0199.
- D-Glucose 1-phosphate <=> UDP-glucose. UTP + D-Glucose 1-phosphate <=> Diphosphate + UDP-glucose (R00289, EC 2.7.7.9). Catalysed by UTP--glucose-1-phosphate uridylyltransferase: galU (Sinf_1835).
- D-Glucose 1-phosphate <=> alpha-D-Glucose 6-phosphate (R00959, EC 5.4.2.2). Catalysed by phosphoglucomutase: pgm (Sinf_0963).
- 3-beta-D-Galactosyl-sn-glycerol <=> Glycerol + D-Galactose. 3-beta-D-Galactosyl-sn-glycerol + H2O <=> D-Galactose + Glycerol (R01104, EC 3.2.1.22). Catalysed by alpha-galactosidase: Sinf_0199.
- Epimelibiose <=> D-Mannose + D-Galactose. Epimelibiose + H2O <=> D-Mannose + D-Galactose (R01329, EC 3.2.1.22). Catalysed by alpha-galactosidase: Sinf_0199.
- Melibiitol <=> D-Sorbitol + D-Galactose. Melibiitol + H2O <=> D-Sorbitol + D-Galactose (R02926, EC 3.2.1.22). Catalysed by alpha-galactosidase: Sinf_0199.

## Modules complete in this genome
- Galactose degradation, Leloir pathway, galactose => alpha-D-glucose-1P (M00632)
- UDP-Gal biosynthesis, Gal => UDP-Gal (M00554)
- UDP-Galf biosynthesis, UDP-Glc => UDP-Galf (M01004)
